Organism: Homo sapiens
Evidence: text mining, prediction, high-throughput screens or automatic expansion of pathway diagrams; not curated as such by hand

Text-mined or predicted regulation:
Transcription factors without a cited paper, each regulates transcription of [this gene product]: BACH1, MYBL2, NFE2L1, NR4A1, TFAP2A, TFAP4, ZNF644 [ReMap, DoRothEA confidence D]; CEBPA, CTCF, EGR1, FOS, GATA2, SPI1, STAT1, VDR [PAZAR, DoRothEA confidence D]; EP300 [ENCODE-distal]; HNF4A [ARACNe-GTEx, ENCODE-proximal, PAZAR, DoRothEA confidence D]; NFE2L2 [HOCOMOCO, ReMap, DoRothEA confidence C]; RUNX1 [HOCOMOCO, PAZAR, DoRothEA confidence C]

Target: HGD
Identifier: Q93099
Protein name: Homogentisate 1,2-dioxygenase